GDP-alpha-D-mannose biosynthesis in Ignelater luminosus

Class: Nucleotide-sugar biosynthesis. Proteins placed by automatic annotation (unreviewed entries).

Sub-pathway: alpha-D-mannose 1-phosphate from D-fructose 6-phosphate
Step 1 of 2: mannose-6-phosphate isomerase (EC 5.3.1.8). Genes: ILUMI_23327 (A0A8K0C897)
  D-mannose 6-phosphate = D-fructose 6-phosphate [RHEA:12356]
Step 2 of 2: phosphomannomutase (EC 5.4.2.8). Genes: ILUMI_10651 (A0A8K0D3I1)
  alpha-D-mannose 1-phosphate = D-mannose 6-phosphate [RHEA:11140]

Not placed at a step:
Other members. Genes: ILUMI_23649 (A0A8K0CDG5)
